Organism: Erigeron canadensis
Source: MapMan bin assignment (PLAZA 5.0)

CAF1 complex (9):
ECA247G1634, ECA246G0532, ECA236G1187, ECA232G0592, ECA240G1157, ECA236G1881, ECA236G4836, ECA232G2697, ECA240G3556

FACT complex (5):
ECA233G1560, ECA233G3775, ECA234G3709, ECA236G2649, ECA238G2291

HIRA complex (3):
ECA233G5986 ECA240G1625 ECA246G2541

Subgroup 4 (2):
ECA246G0374, ECA246G1862

Subgroup 5 (1):
ECA232G2743

Subgroup 6 (2):
ECA234G1187, ECA240G0497

Subgroup 7 (2):
ECA247G0710 ECA246G4691

MapMan bin: Chromatin organisation > histone chaperone activities
Identifier: 12.2
Parent bin: Chromatin organisation
Child terms with annotated genes: Chromatin organisation > histone chaperone activities > CAF1 histone chaperone complex (9); Chromatin organisation > histone chaperone activities > FACT histone chaperone complex (5); Chromatin organisation > histone chaperone activities > HIRA histone chaperone complex (3); Chromatin organisation > histone chaperone activities > histone chaperone (ASF1) (2); Chromatin organisation > histone chaperone activities > histone chaperone (NASP) (1); Chromatin organisation > histone chaperone activities > histone chaperone (NAP) (2); Chromatin organisation > histone chaperone activities > histone chaperone (NRP) (2)
